One subsystem of EMBL GEMs Pandoraea pnomenusa DSM 16536, a genome-scale metabolic model of Pandoraea pnomenusa DSM 16536: 3 reactions and 3 genes.
The model file names no subsystems; reactions are grouped by the subsystem or pathway that their identifiers have in BiGG, VMH, KEGG or MetaCyc, so a group may be only a fragment of its pathway.

reaction | equation | compartment | EC | gene rule | PMID
Fatty acid  CoA ligase  hexadecanoate | ATP + CoA + Hexadecanoate (n-C16:0) => AMP + Palmitoyl-CoA (n-C16:0CoA) + Diphosphate | cytosol | 6.2.1.3 | X636_RS14910 or WP_025250094.1 or WP_038620287.1 | -
Fatty acid  CoA ligase  hexadecenoate | ATP + CoA + Hexadecenoate (n-C16:1) => AMP + Hexadecenoyl-CoA (n-C16:1CoA) + Diphosphate | cytosol | - | WP_025250094.1 or WP_038620287.1 | -
Fatty acid  CoA ligase  octadecenoate | ATP + CoA + Octadecenoate (n-C18:1) => AMP + Octadecenoyl-CoA (n-C18:1CoA) + Diphosphate | cytosol | - | WP_025250094.1 or WP_038620287.1 | -

Genes: X636_RS14910, WP_025250094.1, WP_038620287.1

Subsystem: Fatty acid activation